Transport, extracellular in Pediococcus acidilactici ERR2221316
Subsystem of AGORA2 Pediococcus acidilactici ERR2221316, a genome-scale metabolic model of Pediococcus acidilactici ERR2221316, version 2.01. It holds 106 reactions and 86 genes.
Reactions are grouped by the subsystem they have in other AGORA2 strains.

1. 4-aminobenzoic acid transport via proton symport
   4-Aminobenzoate [extracellular] + H+ [extracellular] → 4-Aminobenzoate [cytoplasm] + H+ [cytoplasm]

2. 4-Hydroxybenzoate transport via proton symport
   4-hydroxybenzoate [extracellular] + H+ [extracellular] ⇌ 4-hydroxybenzoate [cytoplasm] + H+ [cytoplasm]

3. N-Acetyl-D-glucosamine transport via PEP:Pyr PTS, EC 2.7.1.69
   N-acetyl-D-glucosamine [extracellular] + Phosphoenolpyruvate [cytoplasm] → N-acetyl-D-glucosamine 6-phosphate(2-) [cytoplasm] + Pyruvate [cytoplasm]
   Genes: ERR2221316.contigs.RAST.CDS.147 and unknown genes

4. acetate transporter
   Acetate [extracellular] ⇌ Acetate [cytoplasm]

5. Allatoin transport in via proton symport
   Allantoin [extracellular] + H+ [extracellular] ⇌ Allantoin [cytoplasm] + H+ [cytoplasm]
   Genes: ERR2221316.contigs.RAST.CDS.152

6. arbutin transport via PEP:Pyr PTS
   Arbutin [extracellular] + Phosphoenolpyruvate [cytoplasm] → Arbutin 6-phosphate [cytoplasm] + Pyruvate [cytoplasm]
   Genes: ERR2221316.contigs.RAST.CDS.147 and (ERR2221316.contigs.RAST.CDS.119 or ERR2221316.contigs.RAST.CDS.1855) and unknown gene and (ERR2221316.contigs.RAST.CDS.119 or ERR2221316.contigs.RAST.CDS.1855) and (ERR2221316.contigs.RAST.CDS.1855 or ERR2221316.contigs.RAST.CDS.119)

7. L-arabinose transport via proton symport
   L-arabinose [extracellular] + H+ [extracellular] ⇌ L-arabinose [cytoplasm] + H+ [cytoplasm]
   Genes: ERR2221316.contigs.RAST.CDS.1477

8. L-arginine transport via ABC system, EC 3.6.3.21
   L-arginine [extracellular] + ATP [cytoplasm] + H2O [cytoplasm] → ADP [cytoplasm] + L-arginine [cytoplasm] + H+ [cytoplasm] + phosphate [cytoplasm]

9. Y+Lat2 Utilized Transport
   L-arginine [extracellular] + Ornithine [cytoplasm] ⇌ L-arginine [cytoplasm] + Ornithine [extracellular]
   Genes: ERR2221316.contigs.RAST.CDS.192 or ERR2221316.contigs.RAST.CDS.190 or ERR2221316.contigs.RAST.CDS.1766 or ERR2221316.contigs.RAST.CDS.1373

10. L-asparagine reversible transport via proton symport
   L-asparagine [extracellular] + H+ [extracellular] ⇌ L-asparagine [cytoplasm] + H+ [cytoplasm]

11. Biotin transport via ABC system
   ATP [cytoplasm] + Biotin [extracellular] + H2O [cytoplasm] → ADP [cytoplasm] + Biotin [cytoplasm] + H+ [cytoplasm] + phosphate [cytoplasm]
   Genes: ERR2221316.contigs.RAST.CDS.1059

12. Calcium transport via proton antiport, irreversible
   calcium(2+) [extracellular] + H+ [cytoplasm] → calcium(2+) [cytoplasm] + H+ [extracellular]

13. cadmium transport out via antiport, reversible
   Cadmium [cytoplasm] + H+ [extracellular] + potassium [extracellular] ⇌ Cadmium [extracellular] + H+ [cytoplasm] + potassium [cytoplasm]
   Genes: ERR2221316.contigs.RAST.CDS.452

14. potassium transport via uniport reversible (facilitated diffusion)
   potassium [extracellular] ⇌ potassium [cytoplasm]

15. Zinc transport out via antiport
   H+ [extracellular] + potassium [extracellular] + Zinc [cytoplasm] ⇌ H+ [cytoplasm] + potassium [cytoplasm] + Zinc [extracellular]
   Genes: ERR2221316.contigs.RAST.CDS.452

16. zinc transport via ABC system, EC 3.6.3.5
   ATP [cytoplasm] + H2O [cytoplasm] + Zinc [extracellular] → ADP [cytoplasm] + H+ [cytoplasm] + phosphate [cytoplasm] + Zinc [cytoplasm]
   Genes: ERR2221316.contigs.RAST.CDS.194 and (ERR2221316.contigs.RAST.CDS.562 or ERR2221316.contigs.RAST.CDS.195) and ERR2221316.contigs.RAST.CDS.196

17. cellobiose transport via PEPPyr PTS
   cellobiose [extracellular] + Phosphoenolpyruvate [cytoplasm] → 6-Phospho-beta-D-glucosyl-(1,4)-D-glucose [cytoplasm] + Pyruvate [cytoplasm]
   Genes: ((ERR2221316.contigs.RAST.CDS.1491 or ERR2221316.contigs.RAST.CDS.376 or ERR2221316.contigs.RAST.CDS.1300 or ERR2221316.contigs.RAST.CDS.1463 or ERR2221316.contigs.RAST.CDS.1365 or ERR2221316.contigs.RAST.CDS.1329 or ERR2221316.contigs.RAST.CDS.1259) and ERR2221316.contigs.RAST.CDS.184) or ERR2221316.contigs.RAST.CDS.183

18. choline transport via ABC system
   ATP [cytoplasm] + Choline [extracellular] + H2O [cytoplasm] → ADP [cytoplasm] + Choline [cytoplasm] + H+ [cytoplasm] + phosphate [cytoplasm]
   Genes: ERR2221316.contigs.RAST.CDS.1131 and ERR2221316.contigs.RAST.CDS.1133 and ERR2221316.contigs.RAST.CDS.1132 and ERR2221316.contigs.RAST.CDS.1130

19. choline transport via proton symport, reversible
   Choline [extracellular] + H+ [extracellular] ⇌ Choline [cytoplasm] + H+ [cytoplasm]
   Genes: ERR2221316.contigs.RAST.CDS.1115

20. Choline ABC transport
   ATP [cytoplasm] + Choline sulfate [extracellular] + H2O [cytoplasm] → ADP [cytoplasm] + Choline sulfate [cytoplasm] + H+ [cytoplasm] + phosphate [cytoplasm]
   Genes: ERR2221316.contigs.RAST.CDS.1133 and ERR2221316.contigs.RAST.CDS.1131 and ERR2221316.contigs.RAST.CDS.1130 and ERR2221316.contigs.RAST.CDS.1132

21. CO2 Transporter via Diffusion
   CO2 [extracellular] ⇌ CO2 [cytoplasm]

22. cobalt transport in/out via permease (no H+)
   Co2+ [cytoplasm] ⇌ Co2+ [extracellular]
   Genes: ERR2221316.contigs.RAST.CDS.70 or ERR2221316.contigs.RAST.CDS.691

23. L-carnitine transport via ABC system
   ATP [cytoplasm] + L-Carnitine [extracellular] + H2O [cytoplasm] → ADP [cytoplasm] + L-Carnitine [cytoplasm] + H+ [cytoplasm] + phosphate [cytoplasm]
   Genes: ERR2221316.contigs.RAST.CDS.1130 and ERR2221316.contigs.RAST.CDS.1132 and ERR2221316.contigs.RAST.CDS.1131 and ERR2221316.contigs.RAST.CDS.1133

24. cytosine transport in via proton symport
   cytosine [extracellular] + H+ [extracellular] → cytosine [cytoplasm] + H+ [cytoplasm]
   Genes: ERR2221316.contigs.RAST.CDS.152

25. L-cysteine transport via ABC system, EC 3.6.3.21
   ATP [cytoplasm] + L-cysteine [extracellular] + H2O [cytoplasm] → ADP [cytoplasm] + L-cysteine [cytoplasm] + H+ [cytoplasm] + phosphate [cytoplasm]

26. Copper transport via ABC system, EC 3.6.3.4
   ATP [cytoplasm] + Cu2+ [extracellular] + H2O [cytoplasm] → ADP [cytoplasm] + Cu2+ [cytoplasm] + H+ [cytoplasm] + phosphate [cytoplasm]

27. diacetyl transport out via proton antiport
   Diacetyl [cytoplasm] + H+ [extracellular] → Diacetyl [extracellular] + H+ [cytoplasm]

28. M-diaminopimelic acid ABC transport
   meso-2,6-Diaminoheptanedioate [extracellular] + ATP [cytoplasm] + H2O [cytoplasm] → meso-2,6-Diaminoheptanedioate [cytoplasm] + ADP [cytoplasm] + H+ [cytoplasm] + phosphate [cytoplasm]

29. Deoxyribose transport via ABC system
   ATP [cytoplasm] + 2-deoxy-D-ribose [extracellular] + H2O [cytoplasm] → ADP [cytoplasm] + 2-deoxy-D-ribose [cytoplasm] + H+ [cytoplasm] + phosphate [cytoplasm]
   Genes: ERR2221316.contigs.RAST.CDS.1171 and unknown genes

30. D-Lactate Transport via Proton Symport
   H+ [extracellular] + D-lactate [extracellular] ⇌ H+ [cytoplasm] + D-lactate [cytoplasm]

31. iron (II) transport via ABC system
   ATP [cytoplasm] + Fe2+ [extracellular] + H2O [cytoplasm] → ADP [cytoplasm] + Fe2+ [cytoplasm] + H+ [cytoplasm] + phosphate [cytoplasm]

32. iron (III) transport via ABC system, EC 3.6.3.30
   ATP [cytoplasm] + Fe3+ [extracellular] + H2O [cytoplasm] → ADP [cytoplasm] + Fe3+ [cytoplasm] + H+ [cytoplasm] + phosphate [cytoplasm]

33. Folate secretion
   Folate [cytoplasm] → Folate [extracellular]

34. D-fructose transport via PEP:Pyr PTS
   D-Fructose [extracellular] + Phosphoenolpyruvate [cytoplasm] → D-Fructose 1-phosphate [cytoplasm] + Pyruvate [cytoplasm]
   Genes: ERR2221316.contigs.RAST.CDS.147 and (ERR2221316.contigs.RAST.CDS.1517 or ERR2221316.contigs.RAST.CDS.1471 or ERR2221316.contigs.RAST.CDS.1988) and (ERR2221316.contigs.RAST.CDS.1471 or ERR2221316.contigs.RAST.CDS.1988) and unknown gene and (ERR2221316.contigs.RAST.CDS.1471 or ERR2221316.contigs.RAST.CDS.1988 or ERR2221316.contigs.RAST.CDS.1517)

35. Galactitol transport via PEP:Pyr PTS
   galactitol [extracellular] + Phosphoenolpyruvate [cytoplasm] → Galactitol 1-phosphate [cytoplasm] + Pyruvate [cytoplasm]
   Genes: unknown genes and ERR2221316.contigs.RAST.CDS.147 and unknown gene

36. D-galactose transport via ABC system, EC 3.6.3.17
   ATP [cytoplasm] + D-Galactose [extracellular] + H2O [cytoplasm] → ADP [cytoplasm] + D-Galactose [cytoplasm] + H+ [cytoplasm] + phosphate [cytoplasm]

37. D-Galactose Transport via Proton Symport
   D-Galactose [extracellular] + 2 H+ [extracellular] ⇌ D-Galactose [cytoplasm] + 2 H+ [cytoplasm]
   Genes: ERR2221316.contigs.RAST.CDS.1477

38. D-glucosamine transport via PEP:Pyr PTS
   D-Glucosamine [extracellular] + Phosphoenolpyruvate [cytoplasm] → D-Glucosamine 6-phosphate [cytoplasm] + Pyruvate [cytoplasm]
   Genes: unknown gene and ERR2221316.contigs.RAST.CDS.147

39. D-gluconate transport via proton symport, reversible
   D-gluconate [extracellular] + H+ [extracellular] ⇌ D-gluconate [cytoplasm] + H+ [cytoplasm]
   Genes: ERR2221316.contigs.RAST.CDS.872

40. D-glucose transport via ABC system, EC 3.6.3.17
   ATP [cytoplasm] + D-glucose [extracellular] + H2O [cytoplasm] → ADP [cytoplasm] + D-glucose [cytoplasm] + H+ [cytoplasm] + phosphate [cytoplasm]

41. D-glucose transport via PEP:Pyr PTS
   D-glucose [extracellular] + Phosphoenolpyruvate [cytoplasm] → D-Glucose 6-phosphate [cytoplasm] + Pyruvate [cytoplasm]
   Genes: unknown genes and ERR2221316.contigs.RAST.CDS.147 and unknown gene

42. L-glutamine transport via ABC system, EC 3.6.3.21
   ATP [cytoplasm] + L-glutamine [extracellular] + H2O [cytoplasm] → ADP [cytoplasm] + L-glutamine [cytoplasm] + H+ [cytoplasm] + phosphate [cytoplasm]
   Genes: unknown gene and ERR2221316.contigs.RAST.CDS.669 and ERR2221316.contigs.RAST.CDS.1960

43. L-glutamate transport via proton symport, reversible
   L-glutamate [extracellular] + H+ [extracellular] ⇌ L-glutamate [cytoplasm] + H+ [cytoplasm]
   Genes: ERR2221316.contigs.RAST.CDS.1389

44. Glycine betaine transport via ABC system
   ATP [cytoplasm] + glycine betaine [extracellular] + H2O [cytoplasm] → ADP [cytoplasm] + glycine betaine [cytoplasm] + H+ [cytoplasm] + phosphate [cytoplasm]
   Genes: ERR2221316.contigs.RAST.CDS.155 or ERR2221316.contigs.RAST.CDS.154

45. Glycine betaine transport via proton symport, reversible
   glycine betaine [extracellular] + H+ [extracellular] ⇌ glycine betaine [cytoplasm] + H+ [cytoplasm]
   Genes: ERR2221316.contigs.RAST.CDS.1115

46. Glycerol Transport via Channel
   Glycerol [cytoplasm] ⇌ Glycerol [extracellular]
   Genes: ERR2221316.contigs.RAST.CDS.1091 or ERR2221316.contigs.RAST.CDS.982

47. Glycine Reversible Transport via Proton Symport
   Glycine [extracellular] + H+ [extracellular] ⇌ Glycine [cytoplasm] + H+ [cytoplasm]
   Genes: ERR2221316.contigs.RAST.CDS.1115

48. oxidized glutathione irreversible uniport
   Oxidized glutathione [extracellular] → Oxidized glutathione [cytoplasm]

49. H2O Transport via Diffusion
   H2O [extracellular] ⇌ H2O [cytoplasm]

50. Heme transport via ABC system, EC 3.6.3.41
   ATP [cytoplasm] + H2O [cytoplasm] + Protoheme [extracellular] → ADP [cytoplasm] + H+ [cytoplasm] + Protoheme [cytoplasm] + phosphate [cytoplasm]

51. L-histidine transport via ABC system, EC 3.6.3.21
   ATP [cytoplasm] + H2O [cytoplasm] + L-histidine [extracellular] → ADP [cytoplasm] + H+ [cytoplasm] + L-histidine [cytoplasm] + phosphate [cytoplasm]

52. Hypoxanthine Transport
   Hypoxanthine [extracellular] ⇌ Hypoxanthine [cytoplasm]
   Genes: ERR2221316.contigs.RAST.CDS.679 or ERR2221316.contigs.RAST.CDS.244

53. L-isoleucine transport via ABC system
   ATP [cytoplasm] + H2O [cytoplasm] + L-isoleucine [extracellular] → ADP [cytoplasm] + H+ [cytoplasm] + L-isoleucine [cytoplasm] + phosphate [cytoplasm]

54. Lactose transport via proton symport
   H+ [extracellular] + Lactose [extracellular] ⇌ H+ [cytoplasm] + Lactose [cytoplasm]
   Genes: ERR2221316.contigs.RAST.CDS.356

55. L-leucine transport via ABC system
   ATP [cytoplasm] + H2O [cytoplasm] + L-leucine [extracellular] → ADP [cytoplasm] + H+ [cytoplasm] + L-leucine [cytoplasm] + phosphate [cytoplasm]

56. L-lysine reversible transport via proton symport
   H+ [extracellular] + L-lysine [extracellular] ⇌ H+ [cytoplasm] + L-lysine [cytoplasm]
   Genes: ERR2221316.contigs.RAST.CDS.443

57. L-Lactate Reversible Transport via Proton Symport
   H+ [extracellular] + L-lactate [extracellular] ⇌ H+ [cytoplasm] + L-lactate [cytoplasm]

58. maltose transport via PEP:Pyr PTS
   Maltose [extracellular] + Phosphoenolpyruvate [cytoplasm] → Maltose 6-phosphate [cytoplasm] + Pyruvate [cytoplasm]
   Genes: unknown genes and ERR2221316.contigs.RAST.CDS.147

59. D-mannose transport via PEP:Pyr PTS
   D-Mannose [extracellular] + Phosphoenolpyruvate [cytoplasm] → D-Mannose 6-phosphate [cytoplasm] + Pyruvate [cytoplasm]
   Genes: ERR2221316.contigs.RAST.CDS.1243 or ERR2221316.contigs.RAST.CDS.345 or ERR2221316.contigs.RAST.CDS.517 or ERR2221316.contigs.RAST.CDS.110 or (unknown gene and (ERR2221316.contigs.RAST.CDS.518 or ERR2221316.contigs.RAST.CDS.344 or ERR2221316.contigs.RAST.CDS.109 or ERR2221316.contigs.RAST.CDS.1244) and ERR2221316.contigs.RAST.CDS.147 and (ERR2221316.contigs.RAST.CDS.342 or ERR2221316.contigs.RAST.CDS.1247 or ERR2221316.contigs.RAST.CDS.519) and (ERR2221316.contigs.RAST.CDS.108 or ERR2221316.contigs.RAST.CDS.519 or ERR2221316.contigs.RAST.CDS.513 or ERR2221316.contigs.RAST.CDS.1245 or ERR2221316.contigs.RAST.CDS.1247 or ERR2221316.contigs.RAST.CDS.343))

60. Melibiose transport in via symport, reversible
   H+ [extracellular] + Melibiose [extracellular] ⇌ H+ [cytoplasm] + Melibiose [cytoplasm]
   Genes: ERR2221316.contigs.RAST.CDS.1274

61. D-methionine transport via ABC system
   ATP [cytoplasm] + H2O [cytoplasm] + D-Methionine [extracellular] → ADP [cytoplasm] + H+ [cytoplasm] + D-Methionine [cytoplasm] + phosphate [cytoplasm]
   Genes: ERR2221316.contigs.RAST.CDS.919 and ERR2221316.contigs.RAST.CDS.918 and unknown gene

62. L-methionine S-oxide transport via ABC system
   ATP [cytoplasm] + H2O [cytoplasm] + L-Methionine Sulfoxide [extracellular] → ADP [cytoplasm] + H+ [cytoplasm] + L-Methionine Sulfoxide [cytoplasm] + phosphate [cytoplasm]
   Genes: ERR2221316.contigs.RAST.CDS.918 and ERR2221316.contigs.RAST.CDS.919 and unknown gene

63. L-methionine R-oxide transport via ABC system
   ATP [cytoplasm] + H2O [cytoplasm] + L-methionine-R-sulfoxide [extracellular] → ADP [cytoplasm] + H+ [cytoplasm] + L-methionine-R-sulfoxide [cytoplasm] + phosphate [cytoplasm]
   Genes: unknown gene and ERR2221316.contigs.RAST.CDS.918 and ERR2221316.contigs.RAST.CDS.919

64. L-methionine transport via ABC system
   ATP [cytoplasm] + H2O [cytoplasm] + L-methionine [extracellular] → ADP [cytoplasm] + H+ [cytoplasm] + L-methionine [cytoplasm] + phosphate [cytoplasm]
   Genes: ERR2221316.contigs.RAST.CDS.919 and ERR2221316.contigs.RAST.CDS.918 and unknown gene

65. Menaquinone secretion (menaquinone 7)
   Menaquinone 7 [extracellular] → Menaquinone 7 [cytoplasm]

66. mannitol transport via PEP:Pyr PTS
   D-Mannitol [extracellular] + Phosphoenolpyruvate [cytoplasm] → D-Mannitol 1-phosphate [cytoplasm] + Pyruvate [cytoplasm]
   Genes: unknown genes and ERR2221316.contigs.RAST.CDS.147 and unknown genes

67. manganese transport in via proton symport
   H+ [extracellular] + Mn2+ [extracellular] → H+ [cytoplasm] + Mn2+ [cytoplasm]
   Genes: ERR2221316.contigs.RAST.CDS.1395 or ERR2221316.contigs.RAST.CDS.1174

68. Transport of Thf, Extracellular
   5-Methyltetrahydrofolate [cytoplasm] → 5-Methyltetrahydrofolate [extracellular]

69. Nicotinic acid transport by proton symport reversible
   H+ [cytoplasm] + Nicotinate [cytoplasm] ⇌ H+ [extracellular] + Nicotinate [extracellular]

70. Sodium Proton Antiporter (H:Na Is 1:1)
   H+ [extracellular] + Sodium [cytoplasm] ⇌ H+ [cytoplasm] + Sodium [extracellular]
   Genes: ERR2221316.contigs.RAST.CDS.698 or (ERR2221316.contigs.RAST.CDS.698 and unknown gene)

71. Transport of Ammonium ion, EC 3.2.1.18
   Ammonium [extracellular] ⇌ Ammonium [cytoplasm]

72. O2 transport in via diffusion
   O2 [extracellular] → O2 [cytoplasm]

73. L-phenylalanine reversible transport via proton symport
   H+ [extracellular] + L-phenylalanine [extracellular] ⇌ H+ [cytoplasm] + L-phenylalanine [cytoplasm]

74. phosphate transport via ABC system, EC 3.6.3.27
   ATP [cytoplasm] + H2O [cytoplasm] + phosphate [extracellular] → ADP [cytoplasm] + H+ [cytoplasm] + 2 phosphate [cytoplasm]
   Genes: ERR2221316.contigs.RAST.CDS.627 and (ERR2221316.contigs.RAST.CDS.626 or ERR2221316.contigs.RAST.CDS.625) and ERR2221316.contigs.RAST.CDS.629 and ERR2221316.contigs.RAST.CDS.628

75. Pantothenate transport via ECF transporter
   ATP [cytoplasm] + H2O [cytoplasm] + (R)-Pantothenate [extracellular] → ADP [cytoplasm] + H+ [cytoplasm] + phosphate [cytoplasm] + (R)-Pantothenate [cytoplasm]

76. Propionate transport via proton symport reversible
   H+ [cytoplasm] + Propionate [cytoplasm] ⇌ H+ [extracellular] + Propionate [extracellular]

77. L-proline transport via ABC system
   ATP [cytoplasm] + H2O [cytoplasm] + L-proline [extracellular] → ADP [cytoplasm] + H+ [cytoplasm] + phosphate [cytoplasm] + L-proline [cytoplasm]
   Genes: ERR2221316.contigs.RAST.CDS.155 or ERR2221316.contigs.RAST.CDS.154

78. Putrescine-ABC transport, EC 3.6.3.31
   ATP [cytoplasm] + H2O [cytoplasm] + Putrescine [extracellular] → ADP [cytoplasm] + H+ [cytoplasm] + phosphate [cytoplasm] + Putrescine [cytoplasm]

79. Ubiquinone-8 uptake via ABC transporter
   ATP [cytoplasm] + H2O [cytoplasm] + Ubiquinone-8 [extracellular] → ADP [cytoplasm] + H+ [cytoplasm] + phosphate [cytoplasm] + Ubiquinone-8 [cytoplasm]

80. riboflavin transport in via proton symport reversible
   H+ [extracellular] + Riboflavin [extracellular] ⇌ H+ [cytoplasm] + Riboflavin [cytoplasm]
   Genes: ERR2221316.contigs.RAST.CDS.1061

81. salicin transport via PEP:Pyr PTS
   Phosphoenolpyruvate [cytoplasm] + Salicin [extracellular] → Pyruvate [cytoplasm] + Salicin 6-phosphate [cytoplasm]
   Genes: ERR2221316.contigs.RAST.CDS.147 and unknown gene and (ERR2221316.contigs.RAST.CDS.119 or ERR2221316.contigs.RAST.CDS.1855) and (ERR2221316.contigs.RAST.CDS.119 or ERR2221316.contigs.RAST.CDS.1855) and (ERR2221316.contigs.RAST.CDS.1855 or ERR2221316.contigs.RAST.CDS.119)

82. D sorbitol transport via PEPPyr PTS
   Phosphoenolpyruvate [cytoplasm] + D-glucitol [extracellular] → Pyruvate [cytoplasm] + D-Sorbitol 6-phosphate [cytoplasm]
   Genes: unknown genes and ERR2221316.contigs.RAST.CDS.147 and ERR2221316.contigs.RAST.CDS.2021

83. L-serine reversible transport via proton symport
   H+ [extracellular] + L-serine [extracellular] ⇌ H+ [cytoplasm] + L-serine [cytoplasm]

84. Siroheme transport via ABC system
   ATP [cytoplasm] + H2O [cytoplasm] + Siroheme [extracellular] → ADP [cytoplasm] + H+ [cytoplasm] + phosphate [cytoplasm] + Siroheme [cytoplasm]

85. sulfate transport in via proton symport
   H+ [extracellular] + sulfate [extracellular] ⇌ H+ [cytoplasm] + sulfate [cytoplasm]

86. spermidine transport via ABC system, EC 3.6.3.31
   ATP [cytoplasm] + H2O [cytoplasm] + Spermidine [extracellular] → ADP [cytoplasm] + H+ [cytoplasm] + phosphate [cytoplasm] + Spermidine [cytoplasm]

87. succinate transport via proton symport
   H+ [extracellular] + Succinate [extracellular] ⇌ H+ [cytoplasm] + Succinate [cytoplasm]

88. sucrose transport via PEP:Pyr PTS, EC 2.7.1.69
   Phosphoenolpyruvate [cytoplasm] + Sucrose [extracellular] → Pyruvate [cytoplasm] + Sucrose 6-phosphate [cytoplasm]
   Genes: ERR2221316.contigs.RAST.CDS.147 and ERR2221316.contigs.RAST.CDS.308 and unknown gene and ERR2221316.contigs.RAST.CDS.308

89. Tetrahydrofolate secretion
   5,6,7,8-Tetrahydrofolate [cytoplasm] → 5,6,7,8-Tetrahydrofolate [extracellular]

90. thiamine transport via ABC system
   ATP [cytoplasm] + H2O [cytoplasm] + Thiamin [extracellular] → ADP [cytoplasm] + H+ [cytoplasm] + phosphate [cytoplasm] + Thiamin [cytoplasm]
   Genes: unknown gene and ERR2221316.contigs.RAST.CDS.569 and ERR2221316.contigs.RAST.CDS.568

91. Thiamine Transport in via Proton Antiport
   H+ [cytoplasm] + Thiamin [extracellular] ⇌ H+ [extracellular] + Thiamin [cytoplasm]
   Genes: ERR2221316.contigs.RAST.CDS.152

92. L-threonine reversible transport via proton symport
   H+ [extracellular] + L-threonine [extracellular] ⇌ H+ [cytoplasm] + L-threonine [cytoplasm]

93. trehalose transport via PEP:Pyr PTS, EC 2.7.1.69
   Phosphoenolpyruvate [cytoplasm] + Trehalose [extracellular] → Pyruvate [cytoplasm] + alpha,alpha-Trehalose 6-phosphate [cytoplasm]
   Genes: unknown genes and ERR2221316.contigs.RAST.CDS.147

94. L-tryptophan reversible transport via proton symport
   H+ [extracellular] + L-tryptophan [extracellular] ⇌ H+ [cytoplasm] + L-tryptophan [cytoplasm]

95. L-tyrosine reversible transport via proton symport
   H+ [extracellular] + L-tyrosine [extracellular] ⇌ H+ [cytoplasm] + L-tyrosine [cytoplasm]

96. uracil transport in via proton symport
   H+ [extracellular] + uracil [extracellular] → H+ [cytoplasm] + uracil [cytoplasm]
   Genes: ERR2221316.contigs.RAST.CDS.152 or ERR2221316.contigs.RAST.CDS.1921

97. L-valine transport via ABC system
   ATP [cytoplasm] + H2O [cytoplasm] + L-valine [extracellular] → ADP [cytoplasm] + H+ [cytoplasm] + phosphate [cytoplasm] + L-valine [cytoplasm]

98. xanthine transport in via proton symport
   H+ [extracellular] + Xanthine [extracellular] → H+ [cytoplasm] + Xanthine [cytoplasm]
   Genes: ERR2221316.contigs.RAST.CDS.1322 or ERR2221316.contigs.RAST.CDS.460 or ERR2221316.contigs.RAST.CDS.1126

99. D-xylose transport via ABC system
   ATP [cytoplasm] + H2O [cytoplasm] + aldehydo-D-xylose [extracellular] → ADP [cytoplasm] + H+ [cytoplasm] + phosphate [cytoplasm] + aldehydo-D-xylose [cytoplasm]

100. D-Xylose Reversible Transport
   aldehydo-D-xylose [extracellular] ⇌ aldehydo-D-xylose [cytoplasm]
   Genes: ERR2221316.contigs.RAST.CDS.1477 or ERR2221316.contigs.RAST.CDS.1231 or ERR2221316.contigs.RAST.CDS.326 or (ERR2221316.contigs.RAST.CDS.1236 and unknown gene)

101. Major Facilitator (Mfs) Tcdb:2.A.18.6.3
   L-glutamate [extracellular] + Sodium [extracellular] → L-glutamate [cytoplasm] + Sodium [cytoplasm]
   Genes: ERR2221316.contigs.RAST.CDS.1389

102. Major Facilitator(MFS) TCDB:2.A.1.14.6
   Chloride [extracellular] ⇌ Chloride [cytoplasm]

103. magnesium transport via ABC system, EC 3.6.3.2
   ATP [cytoplasm] + H2O [cytoplasm] + magnesium [extracellular] → ADP [cytoplasm] + H+ [cytoplasm] + magnesium [cytoplasm] + phosphate [cytoplasm]

104. magnesium transport in/out via permease (no H+)
   magnesium [cytoplasm] ⇌ magnesium [extracellular]
   Genes: ERR2221316.contigs.RAST.CDS.70 or ERR2221316.contigs.RAST.CDS.691

105. D-ribose transport out via ABC system
   ATP [cytoplasm] + H2O [cytoplasm] + D-ribose [cytoplasm] → ADP [cytoplasm] + H+ [cytoplasm] + phosphate [cytoplasm] + D-ribose [extracellular]
   Genes: ERR2221316.contigs.RAST.CDS.1171 and unknown genes

106. D-ribose transport via ABC system, EC 3.6.3.17
   ATP [cytoplasm] + H2O [cytoplasm] + D-ribose [extracellular] → ADP [cytoplasm] + H+ [cytoplasm] + phosphate [cytoplasm] + D-ribose [cytoplasm]
   Genes: unknown genes and ERR2221316.contigs.RAST.CDS.1171) or ERR2221316.contigs.RAST.CDS.1170

Genes: ERR2221316.contigs.RAST.CDS.147, ERR2221316.contigs.RAST.CDS.152, ERR2221316.contigs.RAST.CDS.119, ERR2221316.contigs.RAST.CDS.1855, ERR2221316.contigs.RAST.CDS.1477, ERR2221316.contigs.RAST.CDS.1059, ERR2221316.contigs.RAST.CDS.452, ERR2221316.contigs.RAST.CDS.1491, ERR2221316.contigs.RAST.CDS.376, ERR2221316.contigs.RAST.CDS.1300, ERR2221316.contigs.RAST.CDS.1463, ERR2221316.contigs.RAST.CDS.1365, ERR2221316.contigs.RAST.CDS.1329, ERR2221316.contigs.RAST.CDS.1259, ERR2221316.contigs.RAST.CDS.184, ERR2221316.contigs.RAST.CDS.183, ERR2221316.contigs.RAST.CDS.1131, ERR2221316.contigs.RAST.CDS.1133, ERR2221316.contigs.RAST.CDS.1132, ERR2221316.contigs.RAST.CDS.1130, ERR2221316.contigs.RAST.CDS.1115, ERR2221316.contigs.RAST.CDS.70, ERR2221316.contigs.RAST.CDS.691, ERR2221316.contigs.RAST.CDS.1171, ERR2221316.contigs.RAST.CDS.1517, ERR2221316.contigs.RAST.CDS.1471, ERR2221316.contigs.RAST.CDS.1988, ERR2221316.contigs.RAST.CDS.872, ERR2221316.contigs.RAST.CDS.669, ERR2221316.contigs.RAST.CDS.1960, ERR2221316.contigs.RAST.CDS.1389, ERR2221316.contigs.RAST.CDS.155, ERR2221316.contigs.RAST.CDS.154, ERR2221316.contigs.RAST.CDS.1091, ERR2221316.contigs.RAST.CDS.982, ERR2221316.contigs.RAST.CDS.679, ERR2221316.contigs.RAST.CDS.244, ERR2221316.contigs.RAST.CDS.356, ERR2221316.contigs.RAST.CDS.443, ERR2221316.contigs.RAST.CDS.1243, ERR2221316.contigs.RAST.CDS.345, ERR2221316.contigs.RAST.CDS.517, ERR2221316.contigs.RAST.CDS.110, ERR2221316.contigs.RAST.CDS.518, ERR2221316.contigs.RAST.CDS.344, ERR2221316.contigs.RAST.CDS.109, ERR2221316.contigs.RAST.CDS.1244, ERR2221316.contigs.RAST.CDS.342, ERR2221316.contigs.RAST.CDS.1247, ERR2221316.contigs.RAST.CDS.519, ERR2221316.contigs.RAST.CDS.108, ERR2221316.contigs.RAST.CDS.513, ERR2221316.contigs.RAST.CDS.1245, ERR2221316.contigs.RAST.CDS.343, ERR2221316.contigs.RAST.CDS.1274, ERR2221316.contigs.RAST.CDS.919, ERR2221316.contigs.RAST.CDS.918, ERR2221316.contigs.RAST.CDS.1395, ERR2221316.contigs.RAST.CDS.1174, ERR2221316.contigs.RAST.CDS.698, ERR2221316.contigs.RAST.CDS.627, ERR2221316.contigs.RAST.CDS.626, ERR2221316.contigs.RAST.CDS.625, ERR2221316.contigs.RAST.CDS.629, ERR2221316.contigs.RAST.CDS.628, ERR2221316.contigs.RAST.CDS.1061, ERR2221316.contigs.RAST.CDS.1170, ERR2221316.contigs.RAST.CDS.2021, ERR2221316.contigs.RAST.CDS.308, ERR2221316.contigs.RAST.CDS.569, ERR2221316.contigs.RAST.CDS.568, ERR2221316.contigs.RAST.CDS.1921, ERR2221316.contigs.RAST.CDS.1322, ERR2221316.contigs.RAST.CDS.460, ERR2221316.contigs.RAST.CDS.1126, ERR2221316.contigs.RAST.CDS.1231, ERR2221316.contigs.RAST.CDS.326, ERR2221316.contigs.RAST.CDS.1236, ERR2221316.contigs.RAST.CDS.194, ERR2221316.contigs.RAST.CDS.562, ERR2221316.contigs.RAST.CDS.195, ERR2221316.contigs.RAST.CDS.196, ERR2221316.contigs.RAST.CDS.192, ERR2221316.contigs.RAST.CDS.190, ERR2221316.contigs.RAST.CDS.1766, ERR2221316.contigs.RAST.CDS.1373